Pathway: Alanine, aspartate and glutamate metabolism - Aeromonas jandaei
KEGG pathway ajd00250
Organism: Aeromonas jandaei (Prokaryotes > Bacteria > other Gammaproteobacteria > Aeromonas)
The steps and any description are KEGG's general ones. This genome's genes are matched to them by orthology.
Only part of this genome's gene assignments is listed here.
Class: Metabolism > Amino acid metabolism

## GABA (gamma-Aminobutyrate) shunt (module M00027, complete in this genome)
Step 1: L-Glutamate => 4-Aminobutanoate. L-Glutamate <=> 4-Aminobutanoate + CO2 (R00261, EC 4.1.1.15). Catalysed by glutamate decarboxylase: I6H43_15020.
Step 2: 4-Aminobutanoate <=> Succinate semialdehyde. 4-Aminobutanoate + 2-Oxoglutarate <=> Succinate semialdehyde + L-Glutamate (R01648, EC 2.6.1.19). Catalysed by 4-aminobutyrate aminotransferase / (S)-3-amino-2-methylpropionate transaminase / 5-aminovalerate transaminase: gabT (I6H43_04205).
Step 3: Succinate semialdehyde => Succinate. Succinate semialdehyde + NAD+ + H2O <=> Succinate + NADH + H+ (R00713, EC 1.2.1.16). Catalysed by succinate-semialdehyde dehydrogenase / glutarate-semialdehyde dehydrogenase: I6H43_04200. Alternatively: Succinate semialdehyde + NADP+ + H2O <=> Succinate + NADPH + H+ (R00714, EC 1.2.1.16, 1.2.1.79). Catalysed by succinate-semialdehyde dehydrogenase / glutarate-semialdehyde dehydrogenase: I6H43_04200.

## Further reactions
- L-Glutamate <=> Ammonia + 2-Oxoglutarate. L-Glutamate + NAD+ + H2O <=> 2-Oxoglutarate + Ammonia + NADH + H+ (R00243, EC 1.4.1.2). Catalysed by glutamate dehydrogenase: I6H43_00340.
- L-Glutamate <=> Ammonia + 2-Oxoglutarate. L-Glutamate + NADP+ + H2O <=> 2-Oxoglutarate + Ammonia + NADPH + H+ (R00248, EC 1.4.1.13). Catalysed by glutamate synthase (NADPH) large chain: gltB (I6H43_19360); glutamate synthase (NADPH) small chain: I6H43_19355.
- L-Glutamine + 2-Oxoglutarate => L-Glutamate. 2 L-Glutamate + NADP+ <=> L-Glutamine + 2-Oxoglutarate + NADPH + H+ (R00114, EC 1.4.1.13). Catalysed by glutamate synthase (NADPH) large chain: gltB; glutamate synthase (NADPH) small chain: I6H43_19355.
- L-Glutamate => L-Glutamine. ATP + L-Glutamate + Ammonia <=> ADP + Orthophosphate + L-Glutamine (R00253, EC 6.3.1.2). Catalysed by glutamine synthetase: glnA (I6H43_09790), I6H43_11380.
- L-Glutamine => Ammonia + L-Glutamate. L-Glutamine + H2O <=> L-Glutamate + Ammonia (R00256, EC 3.5.1.2, 6.3.5.5). Catalysed by glutaminase: glsB (I6H43_15595); carbamoyl-phosphate synthase large subunit: I6H43_02430, carB (I6H43_18800); carbamoyl-phosphate synthase small subunit: carA (I6H43_18795).
- L-Glutamine => Carbamoyl phosphate. 2 ATP + L-Glutamine + HCO3- + H2O <=> 2 ADP + Orthophosphate + L-Glutamate + Carbamoyl phosphate (R00575, EC 6.3.5.5). Catalysed by carbamoyl-phosphate synthase large subunit: I6H43_02430, carB; carbamoyl-phosphate synthase small subunit: carA.
- L-Glutamine => D-Glucosamine 6-phosphate. L-Glutamine + D-Fructose 6-phosphate <=> L-Glutamate + D-Glucosamine 6-phosphate (R00768, EC 2.6.1.16). Catalysed by glutamine---fructose-6-phosphate transaminase (isomerizing): glmS (I6H43_10530).
- L-Glutamine => 5-Phosphoribosylamine. 5-Phosphoribosylamine + Diphosphate + L-Glutamate <=> L-Glutamine + 5-Phospho-alpha-D-ribose 1-diphosphate + H2O (R01072, EC 2.4.2.14). Catalysed by amidophosphoribosyltransferase: purF (I6H43_20060).
- (S)-1-Pyrroline-5-carboxylate <=> L-Glutamate. (S)-1-Pyrroline-5-carboxylate + NAD+ + 2 H2O <=> L-Glutamate + NADH + H+ (R00707, EC 1.2.1.88). Catalysed by RHH-type transcriptional regulator, proline utilization regulon repressor / proline dehydrogenase / delta 1-pyrroline-5-carboxylate dehydrogenase: putA (I6H43_14810).
- (S)-1-Pyrroline-5-carboxylate <=> L-Glutamate. (S)-1-Pyrroline-5-carboxylate + NADP+ + 2 H2O <=> L-Glutamate + NADPH + H+ (R00708, EC 1.2.1.88). Catalysed by RHH-type transcriptional regulator, proline utilization regulon repressor / proline dehydrogenase / delta 1-pyrroline-5-carboxylate dehydrogenase: putA.
- L-Alanine <=> Pyruvate. L-Alanine + 2-Oxoglutarate <=> Pyruvate + L-Glutamate (R00258, EC 2.6.1.2). Catalysed by alanine-synthesizing transaminase: I6H43_18160.
- Pyruvate => L-Alanine. L-Alanine + NAD+ + H2O <=> Pyruvate + Ammonia + NADH + H+ (R00396, EC 1.4.1.1). Catalysed by alanine dehydrogenase: ald (I6H43_20025).
- L-Aspartate <=> Oxaloacetate. L-Aspartate + 2-Oxoglutarate <=> Oxaloacetate + L-Glutamate (R00355, EC 2.6.1.1). Catalysed by aspartate aminotransferase: I6H43_19060.
- L-Aspartate => Oxaloacetate. L-Aspartate + H2O + Oxygen <=> Oxaloacetate + Ammonia + Hydrogen peroxide (R00357, EC 1.4.3.16). Catalysed by L-aspartate oxidase: nadB (I6H43_14905).
- L-Aspartate => L-Asparagine. ATP + L-Aspartate + Ammonia <=> AMP + Diphosphate + L-Asparagine (R00483, EC 6.3.1.1). Catalysed by aspartate--ammonia ligase: I6H43_09475.
- L-Asparagine => L-Aspartate. L-Asparagine + H2O <=> L-Aspartate + Ammonia (R00485, EC 3.5.1.1). Catalysed by L-asparaginase: ansB (I6H43_13100), ansA (I6H43_15675).
- L-Aspartate => Fumarate. L-Aspartate <=> Fumarate + Ammonia (R00490, EC 4.3.1.1). Catalysed by aspartate ammonia-lyase: aspA (I6H43_07150).
- L-Aspartate <=> L-Asparagine. ATP + L-Aspartate + L-Glutamine + H2O <=> AMP + Diphosphate + L-Asparagine + L-Glutamate (R00578, EC 6.3.5.4). Catalysed by asparagine synthase (glutamine-hydrolysing): asnB (I6H43_02085).
- L-Aspartate => N6-(1,2-Dicarboxyethyl)-AMP. GTP + IMP + L-Aspartate <=> GDP + Orthophosphate + N6-(1,2-Dicarboxyethyl)-AMP (R01135, EC 6.3.4.4). Catalysed by adenylosuccinate synthase: I6H43_16435.
- N6-(1,2-Dicarboxyethyl)-AMP => Fumarate. N6-(1,2-Dicarboxyethyl)-AMP <=> Fumarate + AMP (R01083, EC 4.3.2.2). Catalysed by adenylosuccinate lyase: purB (I6H43_17115).
- L-Aspartate => N-Carbamoyl-L-aspartate. Carbamoyl phosphate + L-Aspartate <=> Orthophosphate + N-Carbamoyl-L-aspartate (R01397, EC 2.1.3.2). Catalysed by aspartate carbamoyltransferase catalytic subunit: pyrB (I6H43_09640).
- L-Aspartate => N-(L-Arginino)succinate. ATP + L-Citrulline + L-Aspartate <=> AMP + Diphosphate + N-(L-Arginino)succinate (R01954, EC 6.3.4.5). Catalysed by argininosuccinate synthase: I6H43_12925.
- N-(L-Arginino)succinate => Fumarate. N-(L-Arginino)succinate <=> Fumarate + L-Arginine (R01086, EC 4.3.2.1). Catalysed by argininosuccinate lyase: argH (I6H43_12920).

## Modules complete in this genome
- GABA (gamma-Aminobutyrate) shunt (M00027)
